A KEGG organism pathway
Organism: Thalassomonas viridans (Prokaryotes > Bacteria > other Gammaproteobacteria > Thalassomonas)
Genes are placed on KEGG's reference pathway by orthology. The organism may not use every step.

## Reaction sequence 1
Step 1: Pyruvate + Thiamin diphosphate => 2-(alpha-Hydroxyethyl)thiamine diphosphate. Pyruvate + Thiamin diphosphate <=> 2-(alpha-Hydroxyethyl)thiamine diphosphate + CO2 (R00014, EC 1.2.4.1). Catalysed by pyruvate dehydrogenase E1 component: aceE (SG34_003740).
Step 2: 2-(alpha-Hydroxyethyl)thiamine diphosphate + Enzyme N6-(lipoyl)lysine <=> [Dihydrolipoyllysine-residue acetyltransferase] S-acetyldihydrolipoyllysine + Thiamin diphosphate (R03270, EC 1.2.4.1). Catalysed by pyruvate dehydrogenase E1 component: aceE.
Step 3: [Dihydrolipoyllysine-residue acetyltransferase] S-acetyldihydrolipoyllysine <=> Acetyl-CoA + Enzyme N6-(dihydrolipoyl)lysine. Acetyl-CoA + Enzyme N6-(dihydrolipoyl)lysine <=> CoA + [Dihydrolipoyllysine-residue acetyltransferase] S-acetyldihydrolipoyllysine (R02569, EC 2.3.1.12). Catalysed by pyruvate dehydrogenase E2 component (dihydrolipoyllysine-residue acetyltransferase): aceF (SG34_003745).
Alternative to steps 1-3: Pyruvate => Acetyl-CoA. Pyruvate + CoA + NAD+ <=> Acetyl-CoA + CO2 + NADH + H+ (R00209, EC 1.2.1.104). Catalysed by pyruvate dehydrogenase E1 component: aceE; dihydrolipoyl dehydrogenase: lpdA (SG34_003750), SG34_020770; pyruvate dehydrogenase E2 component (dihydrolipoyllysine-residue acetyltransferase): aceF.
Step 4: Enzyme N6-(dihydrolipoyl)lysine <=> Enzyme N6-(lipoyl)lysine. Enzyme N6-(dihydrolipoyl)lysine + NAD+ <=> Enzyme N6-(lipoyl)lysine + NADH + H+ (R07618, EC 1.8.1.4). Catalysed by dihydrolipoyl dehydrogenase: lpdA, SG34_020770.

## Reaction sequence 2
Step 1: Acetyl-CoA <=> Acetyl phosphate. Acetyl-CoA + Orthophosphate <=> CoA + Acetyl phosphate (R00230, EC 2.3.1.8). Catalysed by phosphate acetyltransferase: pta (SG34_012650).
Step 2: Acetyl phosphate <=> Acetate. ATP + Acetate <=> ADP + Acetyl phosphate (R00315, EC 2.7.2.1). Catalysed by acetate kinase: SG34_012655.

## Further reactions
(S)-Malate <=> Pyruvate + CO2. (S)-Malate + NADP+ <=> Pyruvate + CO2 + NADPH + H+ (R00216, EC 1.1.1.40). Catalysed by malate dehydrogenase (oxaloacetate-decarboxylating)(NADP+): SG34_026365.
Oxaloacetate <=> (S)-Malate. (S)-Malate + NAD+ <=> Oxaloacetate + NADH + H+ (R00342, EC 1.1.1.37). Catalysed by malate dehydrogenase: mdh (SG34_026975).
Pyruvate <=> Phosphoenolpyruvate. ATP + Pyruvate + H2O <=> AMP + Phosphoenolpyruvate + Orthophosphate (R00199, EC 2.7.9.2). Catalysed by pyruvate, water dikinase: ppsA (SG34_015715).
Phosphoenolpyruvate => Pyruvate. ATP + Pyruvate <=> ADP + Phosphoenolpyruvate (R00200, EC 2.7.1.40). Catalysed by pyruvate kinase: pyk (SG34_016675), SG34_031280.
Acetyl phosphate => Acetate. Acetyl phosphate + H2O <=> Acetate + Orthophosphate (R00317, EC 3.6.1.7). Catalysed by acylphosphatase: SG34_013190.
Acetate <=> Acetyl adenylate. ATP + Acetate <=> Diphosphate + Acetyl adenylate (R00316, EC 6.2.1.1). Catalysed by acetyl-CoA synthetase: acs (SG34_006200), acs (SG34_026645).
Acetyl adenylate <=> Acetyl-CoA. Acetyl adenylate + CoA <=> AMP + Acetyl-CoA (R00236, EC 6.2.1.1). Catalysed by acetyl-CoA synthetase: acs.
Acetyl-CoA => Acetoacetyl-CoA. 2 Acetyl-CoA <=> CoA + Acetoacetyl-CoA (R00238, EC 2.3.1.9). Catalysed by acetyl-CoA C-acetyltransferase: SG34_011690, SG34_020090.
Acetyl-CoA => (S)-Malate. (S)-Malate + CoA <=> Acetyl-CoA + H2O + Glyoxylate (R00472, EC 2.3.3.9). Catalysed by malate synthase: SG34_017065, SG34_022155.
(S)-Malate <=> Pyruvate. (S)-Malate + NAD+ <=> Pyruvate + CO2 + NADH + H+ (R00214, EC 1.1.1.38). Catalysed by malate dehydrogenase (oxaloacetate-decarboxylating): SG34_004770.
Acetyl-CoA => Malonyl-CoA. ATP + Acetyl-CoA + HCO3- <=> ADP + Orthophosphate + Malonyl-CoA (R00742, EC 6.4.1.2). Catalysed by acetyl-CoA carboxylase, biotin carboxylase subunit: accC (SG34_025055); acetyl-CoA carboxylase carboxyl transferase subunit alpha: accA (SG34_008620); acetyl-CoA carboxylase carboxyl transferase subunit beta: SG34_019600; acetyl-CoA carboxylase biotin carboxyl carrier protein: SG34_025050.
Acetyl-CoA => alpha-Isopropylmalate. alpha-Isopropylmalate + CoA <=> Acetyl-CoA + 3-Methyl-2-oxobutanoic acid + H2O (R01213, EC 2.3.3.13). Catalysed by 2-isopropylmalate synthase: leuA (SG34_023295).
(R)-Lactate <=> Pyruvate. (R)-Lactate + NAD+ <=> Pyruvate + NADH + H+ (R00704, EC 1.1.1.28). Catalysed by D-lactate dehydrogenase: SG34_015070.
Oxaloacetate <=> Phosphoenolpyruvate. ATP + Oxaloacetate <=> ADP + Phosphoenolpyruvate + CO2 (R00341, EC 4.1.1.49). Catalysed by phosphoenolpyruvate carboxykinase (ATP): pckA (SG34_001360).
Phosphoenolpyruvate => Pyruvate. Nucleoside triphosphate + Pyruvate <=> NDP + Phosphoenolpyruvate (R02320, EC 2.7.1.40). Catalysed by pyruvate kinase: pyk, SG34_031280.
Oxaloacetate => Pyruvate. Oxaloacetate + 2 Sodium cation <=> Pyruvate + CO2 + 2 Sodium cation (R12212, EC 7.2.4.2). Catalysed by oxaloacetate decarboxylase (Na+ extruding) subunit alpha: oadA (SG34_005215); oxaloacetate decarboxylase (Na+ extruding) subunit gamma: SG34_005210; carboxybiotin decarboxylase: SG34_005220.
(S)-Malate <=> Fumarate. (S)-Malate <=> Fumarate + H2O (R01082, EC 4.2.1.2). Catalysed by fumarate hydratase, class I: SG34_010775; fumarate hydratase, class II: fumC (SG34_010930).
Acetaldehyde <=> Acetate. Acetaldehyde + NADP+ + H2O <=> Acetate + NADPH + H+ (R00711, EC 1.2.1.-). Catalysed by aldehyde dehydrogenase: SG34_017390.
Ethanol <=> Acetaldehyde. Ethanol + NAD+ <=> Acetaldehyde + NADH + H+ (R00754, EC 1.1.1.1). Catalysed by S-(hydroxymethyl)glutathione dehydrogenase / alcohol dehydrogenase: SG34_031525.
(R)-S-Lactoylglutathione => (R)-Lactate. (R)-S-Lactoylglutathione + H2O <=> Glutathione + (R)-Lactate (R01736, EC 3.1.2.6). Catalysed by hydroxyacylglutathione hydrolase: gloB (SG34_016110), SG34_018525, SG34_030715.
(R)-Lactaldehyde <=> Methylglyoxal. (R)-Lactaldehyde + NAD+ <=> Methylglyoxal + NADH + H+ (R02527, EC 1.1.1.79). Catalysed by glyoxylate/hydroxypyruvate reductase: SG34_022090.
(R)-S-Lactoylglutathione <=> Methylglyoxal. (R)-S-Lactoylglutathione <=> Glutathione + Methylglyoxal (R02530, EC 4.4.1.5). Catalysed by lactoylglutathione lyase: SG34_008795.

## Compounds on the reference map, across all species
Pyruvate; Acetyl-CoA; Acetate; Oxaloacetate; Succinate; Formate; Thiamin diphosphate; Phosphoenolpyruvate; Malonyl-CoA; Acetaldehyde; Fumarate; (S)-Malate; (S)-Lactate; Acetyl phosphate; (R)-Lactate; Acetoacetyl-CoA; (S)-Lactaldehyde; Ethanol; Methylglyoxal; (R)-Lactaldehyde; (R)-2-Hydroxybutane-1,2,4-tricarboxylate; (R)-2-Ethylmalate; alpha-Isopropylmalate; Acetylenedicarboxylate; (R)-S-Lactoylglutathione; 2-Hydroxyethylenedicarboxylate; 2-(alpha-Hydroxyethyl)thiamine diphosphate; Acetyl adenylate; 2-Propylmalate; Enzyme N6-(lipoyl)lysine; Enzyme N6-(dihydrolipoyl)lysine; [Dihydrolipoyllysine-residue acetyltransferase] S-acetyldihydrolipoyllysine

Name of this pathway: Pyruvate metabolism - Thalassomonas viridans
KEGG pathway tvd00620
Class: Metabolism > Carbohydrate metabolism

## Modules complete in this genome
Phosphate acetyltransferase-acetate kinase pathway, acetyl-CoA => acetate (M00579)
Pyruvate oxidation, pyruvate => acetyl-CoA (M00307)

## Related pathways
Glycolysis / Gluconeogenesis; Citrate cycle (TCA cycle); Fatty acid biosynthesis; Alanine, aspartate and glutamate metabolism; Glycine, serine and threonine metabolism; Valine, leucine and isoleucine biosynthesis; Lysine biosynthesis; Glyoxylate and dicarboxylate metabolism; Propanoate metabolism; Butanoate metabolism; Nicotinate and nicotinamide metabolism
